Lipid metabolism > lipid degradation > fatty acid degradation
Chondrus crispus, MapMan bin assignment (Mercator4 X4, Ensembl Plants 39)

Identifier: 5.7.3
Parent bin: Lipid metabolism > lipid degradation
Child terms with annotated genes: Lipid metabolism > lipid degradation > fatty acid degradation > core beta-oxidation (7); Lipid metabolism > lipid degradation > fatty acid degradation > alternative beta-oxidation (1); Lipid metabolism > lipid degradation > fatty acid degradation > auxiliary degradation activities (1); Lipid metabolism > lipid degradation > fatty acid degradation > glyoxylate cycle (1)

Lipid metabolism > lipid degradation > fatty acid degradation > core beta-oxidation (7):
CHC_T00007910001, CHC_T00008400001, CHC_T00008478001, CHC_T00008935001, CHC_T00009142001, CHC_T00009349001, CHC_T00009531001

Lipid metabolism > lipid degradation > fatty acid degradation > alternative beta-oxidation (1):
CHC_T00009166001

Lipid metabolism > lipid degradation > fatty acid degradation > auxiliary degradation activities (1):
CHC_T00009110001

Lipid metabolism > lipid degradation > fatty acid degradation > glyoxylate cycle (1):
- CHC_T00007817001 (hypothetical protein)
